UDP-alpha-D-xylose biosynthesis in Penicillium italicum

Class: Nucleotide-sugar biosynthesis. Proteins placed by automatic annotation (unreviewed entries).

Other members. Genes: PITC_045400 (A0A0A2KZB5)
